DUMP biosynthesis in Micromonas commoda

Class: Pyrimidine metabolism. Proteins placed by automatic annotation (unreviewed entries).

Sub-pathway: dUMP from dCTP (dUTP route)
Step 2 of 2: dUTP diphosphatase (EC 3.6.1.23). Genes: MICPUN_97460 (C1E7B9)
  dUTP + H2O = dUMP + diphosphate + H(+) [RHEA:10248]
